Amino sugar and nucleotide sugar metabolism - Arcobacter venerupis
KEGG pathway avp00520
Organism: Arcobacter venerupis (Prokaryotes > Bacteria > Campylobacterota > Arcobacter)
Derived from the reference map by orthology, which does not show that the pathway is active here.
Class: Metabolism > Glycan biosynthesis and metabolism

UDP-MurNAc biosynthesis, Fru-6P => UDP-MurNAc (module M00995, complete in this genome)
(1) D-Fructose 6-phosphate => D-Glucosamine 6-phosphate. L-Glutamine + D-Fructose 6-phosphate <=> L-Glutamate + D-Glucosamine 6-phosphate (R00768, EC 2.6.1.16). Catalysed by glutamine---fructose-6-phosphate transaminase (isomerizing): glmS (AVENP_0683).
(2) D-Glucosamine 6-phosphate <=> alpha-D-Glucosamine 1-phosphate. alpha-D-Glucosamine 1-phosphate <=> D-Glucosamine 6-phosphate (R02060, EC 5.4.2.10). Catalysed by phosphoglucosamine mutase: glmM (AVENP_0254).
(3) alpha-D-Glucosamine 1-phosphate => N-Acetyl-alpha-D-glucosamine 1-phosphate. Acetyl-CoA + alpha-D-Glucosamine 1-phosphate <=> CoA + N-Acetyl-alpha-D-glucosamine 1-phosphate (R05332, EC 2.3.1.157). Catalysed by bifunctional UDP-N-acetylglucosamine pyrophosphorylase / glucosamine-1-phosphate N-acetyltransferase: glmU (AVENP_2911).
(4) N-Acetyl-alpha-D-glucosamine 1-phosphate => UDP-N-acetyl-alpha-D-glucosamine. UTP + N-Acetyl-alpha-D-glucosamine 1-phosphate <=> Diphosphate + UDP-N-acetyl-alpha-D-glucosamine (R00416, EC 2.7.7.23). Catalysed by bifunctional UDP-N-acetylglucosamine pyrophosphorylase / glucosamine-1-phosphate N-acetyltransferase: glmU.
(5) UDP-N-acetyl-alpha-D-glucosamine => UDP-N-acetyl-3-(1-carboxyvinyl)-D-glucosamine. Phosphoenolpyruvate + UDP-N-acetyl-alpha-D-glucosamine <=> UDP-N-acetyl-3-(1-carboxyvinyl)-D-glucosamine + Orthophosphate (R00660, EC 2.5.1.7). Catalysed by UDP-N-acetylglucosamine 1-carboxyvinyltransferase: murA (AVENP_2491).
(6) UDP-N-acetyl-3-(1-carboxyvinyl)-D-glucosamine => UDP-N-acetylmuramate. UDP-N-acetylmuramate + NAD+ <=> UDP-N-acetyl-3-(1-carboxyvinyl)-D-glucosamine + NADH + H+ (R03191, EC 1.3.1.98). Catalysed by UDP-N-acetylmuramate dehydrogenase: murB (AVENP_2955). Alternatively: UDP-N-acetylmuramate + NADP+ <=> UDP-N-acetyl-3-(1-carboxyvinyl)-D-glucosamine + NADPH + H+ (R03192, EC 1.3.1.98). Catalysed by UDP-N-acetylmuramate dehydrogenase: murB.

UDP-Glc biosynthesis, Glc => UDP-Glc (module M00549, partly present)
(1) alpha-D-Glucose => alpha-D-Glucose 6-phosphate. Reaction R01786 or R02189. No gene is listed for this step.
(2) alpha-D-Glucose 6-phosphate <=> D-Glucose 1-phosphate. D-Glucose 1-phosphate <=> alpha-D-Glucose 6-phosphate (R00959, EC 5.4.2.2). Catalysed by phosphomannomutase / phosphoglucomutase: AVENP_2082, AVENP_2405.
(3) D-Glucose 1-phosphate <=> UDP-glucose. UTP + D-Glucose 1-phosphate <=> Diphosphate + UDP-glucose (R00289, EC 2.7.7.9). Catalysed by UTP--glucose-1-phosphate uridylyltransferase: galU (AVENP_2083).

GDP-Man biosynthesis, Man => GDP-Man (module M01015, partly present)
(1) D-Mannose => D-Mannose 6-phosphate. Reaction R01326. No gene is listed for this step.
(2) D-Mannose 6-phosphate <=> D-Mannose 1-phosphate (R01818, EC 5.4.2.8). Catalysed by phosphomannomutase / phosphoglucomutase: AVENP_2082, AVENP_2405.
(3) D-Mannose 1-phosphate <=> GDP-mannose. GTP + D-Mannose 1-phosphate <=> Diphosphate + GDP-mannose (R00885, EC 2.7.7.13). Catalysed by mannose-1-phosphate guanylyltransferase: AVENP_2000.

Further reactions
UDP-glucose <=> UDP-alpha-D-galactose (R00291, EC 5.1.3.2). Catalysed by UDP-glucose 4-epimerase: AVENP_0916, AVENP_1993.
UDP-N-acetyl-alpha-D-glucosamine <=> UDP-N-acetyl-D-galactosamine (R00418, EC 5.1.3.7). Catalysed by UDP-N-acetylglucosamine/UDP-N-acetyl-alpha-D-glucosaminouronate 4-epimerase: AVENP_0917.
UDP-N-acetyl-alpha-D-glucosamine <=> UDP-N-acetyl-D-mannosamine (R00420, EC 5.1.3.14). Catalysed by UDP-N-acetylglucosamine 2-epimerase (non-hydrolysing): AVENP_0921.
Chitobiose => N-Acetyl-D-glucosamine. Chitobiose + H2O <=> 2 N-Acetyl-D-glucosamine (R00022, EC 3.2.1.52). Catalysed by beta-N-acetylhexosaminidase: AVENP_1378.
alpha-D-Glucose 6-phosphate <=> beta-D-Fructose 6-phosphate (R02740, EC 5.3.1.9). Catalysed by glucose-6-phosphate isomerase: pgi (AVENP_2084).
alpha-D-Glucose 6-phosphate <=> D-Fructose 6-phosphate (R13199, EC 5.3.1.9). Catalysed by glucose-6-phosphate isomerase: pgi.
D-Glucose 1-phosphate => dTDP-glucose. dTTP + D-Glucose 1-phosphate <=> Diphosphate + dTDP-glucose (R02328, EC 2.7.7.24). Catalysed by glucose-1-phosphate thymidylyltransferase: AVENP_0919.

Modules complete in this genome
UDP-GlcNAc biosynthesis, prokaryotes, Fru-6P => UDP-GlcNAc (M00909)
UDP-MurNAc biosynthesis, Fru-6P => UDP-MurNAc (M00995)
